Protein modification > glycosylation
Oryza sativa ssp. indica, MapMan bin assignment (PLAZA 5.0)

Identifier: 18.1
Parent bin: Protein modification
Child terms with annotated genes: Protein modification > glycosylation > N-linked glycosylation (51); Protein modification > glycosylation > O-linked glycosylation (15); Protein modification > glycosylation > C-linked glycosylation (4)

Protein modification > glycosylation > N-linked glycosylation (51):
OsR498G0100385100.01, OsR498G0305329800.01, OsR498G0409128100.01, OsR498G0409013600.01, OsR498G0713734100.01, OsR498G0305460300.01, OsR498G0510845100.01, OsR498G0409185700.01, OsR498G0307292200.01, OsR498G0816291500.01, OsR498G0408461900.01, OsR498G0100241600.01, OsR498G0305467000.01, OsR498G0203764900.01, OsR498G0611933700.01, OsR498G0102491600.01, OsR498G0306391400.01, OsR498G0202968000.01, OsR498G0205055200.01, OsR498G0102555700.01, OsR498G0714321600.01, OsR498G0714346300.01, OsR498G0509606200.01, OsR498G0203156800.01, OsR498G0713575700.01,
OsR498G0409550300.01, OsR498G0409240400.01, OsR498G0102592700.01, OsR498G0204562900.01, OsR498G0511196600.01, OsR498G0204781200.01, OsR498G0102368400.01, OsR498G0100656000.01, OsR498G0408848600.01, OsR498G0714895400.01, OsR498G1119912200.01, OsR498G0714620200.01, OsR498G0816415500.01, OsR498G0611987200.01, OsR498G0409484000.01, OsR498G0307299300.01, OsR498G0306236600.01, OsR498G0202966500.01, OsR498G0305394600.01, OsR498G1221022900.01, OsR498G0306091400.01, OsR498G0202948600.01, OsR498G0202937800.01, OsR498G0612787000.01, OsR498G0510392500.01,
OsR498G1221957400.01

Protein modification > glycosylation > O-linked glycosylation (15):
- OsR498G0611719400.01
- OsR498G0815117500.01
- OsR498G0100638100.01
- OsR498G0203840000.01
- OsR498G0714663400.01
- OsR498G0203045700.01
- OsR498G0307229400.01
- OsR498G0611713100.01
- OsR498G0815980500.01
- OsR498G0713686200.01
- OsR498G0816606900.01
- OsR498G0102568000.01
- OsR498G1222099100.01
- OsR498G0510752300.01
- OsR498G0306849000.01

Protein modification > glycosylation > C-linked glycosylation (4):
- OsR498G0612167300.01
- OsR498G0612167500.01
- OsR498G0612168000.01
- OsR498G0612168500.01
